Organism: Xenopus tropicalis

Ligands in cell-cell communication lists:
ngf: listed by ConnectomeDB2025; inferred from the human pair; PMID 15710408

Receptor: sorcs3